Myo-inositol degradation into D-glucuronate in Gymnopilus dilepis

Class: Polyol metabolism. Proteins placed by automatic annotation (unreviewed entries).

Sub-pathway: D-glucuronate from myo-inositol
Step 1 of 1: inositol oxygenase (EC 1.13.99.1). Genes: CVT26_012067 (A0A409W951)
  myo-inositol + O2 = D-glucuronate + H2O + H(+) [RHEA:23696]
